Type IV secretion system in Pseudoroseomonas cervicalis PL22-11A

Genome GCF_027920465.1 (Alphaproteobacteria); 1 of 18 orthologous groups present.

- VirJ, Type IV secretion/DNA transfer system protein VirJ (COG3946): PFY06_RS16745 (WP_271136327.1, 236 aa)
Not found in this genome: VirB1 (COG6031), VirB2 (COG3838), VirB3 (COG3702), VirB4 (COG3451), VirB5 (COG6032), VirB6 (COG3704), VirB7 (COG6033), VirB8 (COG3736), VirB9 (COG3504), VirB10 (COG2948), VirB11 (COG0630), VirD2 (COG3843), VirD4 (COG3505), TraF (COG4959), TrbD (COG5268), TrbF (COG3701), TrbL (COG3846)
